Vesicle trafficking > post-Golgi trafficking
Zea mays, MapMan bin assignment (PLAZA 5.0)

Identifier: 22.3
Parent bin: Vesicle trafficking
Child terms with annotated genes: Vesicle trafficking > post-Golgi trafficking > clathrin coated vesicle (CCV) machinery (76); Vesicle trafficking > post-Golgi trafficking > coat protein recruiting (43); Vesicle trafficking > post-Golgi trafficking > vacuolar protein sorting (19); Vesicle trafficking > post-Golgi trafficking > vesicle tethering (182); Vesicle trafficking > post-Golgi trafficking > target membrane fusion (83)

Vesicle trafficking > post-Golgi trafficking > clathrin coated vesicle (CCV) machinery (76):
LOC103636362, LOC100285218, LOC100286124, LOC103652644, LOC103634981, LOC103654563, LOC101027221, LOC103647679, LOC100281970, LOC103627697, LOC100272707, LOC103640942, LOC100194194, LOC100285322, LOC100274171, LOC103630775, LOC103651285, LOC100384414, LOC100193501, LOC100383591, LOC100383614, Zm00001eb049390, Zm00001eb091570, LOC100276465, Zm00001eb070670,
LOC100216721, LOC100279927, Zm00001eb180660, LOC100382088, Zm00001eb047040, LOC100284974, LOC100193027, LOC100283476, LOC100383432, Zm00001eb421280, LOC103629877, LOC100279280, LOC100193029, LOC100277859, LOC100272249, Zm00001eb248030, LOC103640949, LOC100278637, AP-17, LOC103637390, Zm00001eb117490, LOC100381886, LOC100284669, LOC100281080, LOC103639543,
LOC100285461, Zm00001eb028260, LOC103654268, LOC100280063, LOC100193319, LOC100273129, LOC100279859, LOC103632305, LOC100284872, LOC100279582, LOC103650566, LOC103627911, LOC103640647, LOC100277113, LOC100191763, LOC113475843, LOC103649541, LOC100217151, LOC103643299, LOC103639126, LOC103637796, LOC100279312, LOC100501945, LOC109942158, LOC103651457,
LOC100384052

Vesicle trafficking > post-Golgi trafficking > coat protein recruiting (43):
LOC100191298 LOC100191606 LOC100191770 LOC100192068 LOC100192472 LOC100193084 LOC100216623 LOC100216740 LOC100216842 LOC100272989 LOC100273517 LOC100279721 LOC100279757 LOC100280562 LOC100280918 LOC100282739 LOC100283383 LOC100283451 LOC100284393 LOC100381421 LOC100381426 LOC100382772 LOC100382775 LOC100383058 LOC100383138
LOC100384428 LOC100501049 LOC100857099 LOC103626007 LOC103632959 LOC103634469 LOC103637660 LOC103637695 LOC103637862 LOC103638791 LOC103640172 LOC103652202 LOC103653236 LOC103654846 LOC732812 Zm00001eb184230 Zm00001eb185350 Zm00001eb241540

Vesicle trafficking > post-Golgi trafficking > vacuolar protein sorting (19):
- LOC100217242 (COV1-like protein)
- LOC100279400 (Receptor homology region transmembrane domain- and RING domain-containing protein 2)
- LOC100276255 (uncharacterized LOC100276255)
- LOC100286125 (vacuolar sorting receptor 7)
- LOC100383090 (Vacuolar-sorting receptor 1)
- LOC100383531 (Vacuolar-sorting receptor 1)
- LOC100273275 (Protein LIKE COV 1)
- LOC100285618 (COV1-like protein)
- LOC100502318 (putative protease-associated RING zinc finger domain family protein)
- LOC100191373 (Protein LIKE COV 2)
- LOC103647159 (vacuolar-sorting receptor 1)
- LOC100193766 (Protein LIKE COV 1)
- LOC100281566 (RING finger protein 13)
- LOC103634617 (vacuolar-sorting receptor 1)
- LOC100193368 (COV1-like protein)
- LOC542350 (vacuolar sorting receptor homolog 1)
- LOC100191845 (uncharacterized LOC100191845)
- LOC103626947 (Protein LIKE COV 1)
- LOC100281298 (uncharacterized LOC100281298)

Vesicle trafficking > post-Golgi trafficking > vesicle tethering (182):
LOC103639686, LOC100383433, LOC103639286, LOC100192989, LOC103643403, LOC100280799, LOC100279771, LOC100272859, LOC100286052, LOC100284987, LOC100286011, LOC100275064, LOC100283324, LOC100283666, LOC103644142, LOC100275187, Zm00001eb080090, LOC100273672, Zm00001eb306950, LOC103626451, LOC100272252, Zm00001eb280830, LOC103632090, LOC103638405, LOC100273017,
LOC103645599, LOC103639049, LOC103634483, LOC100193344, LOC100501884, LOC103643365, LOC100281686, LOC103649231, LOC100278586, LOC103630722, LOC103635765, LOC100285355, LOC100285596, LOC100217047, LOC100193154, Zm00001eb011180, LOC103638692, LOC100279063, Zm00001eb057600, LOC100502497, LOC100282740, LOC103636659, LOC100502399, LOC100273222, LOC103632335,
LOC103643309, LOC100282248, LOC103642476, LOC100282890, Zm00001eb425900, LOC100282099, Zm00001eb345650, LOC100383121, LOC100381498, Zm00001eb137680, LOC100284328, LOC100272622, Zm00001eb347050, LOC100194331, Zm00001eb363000, Zm00001eb249220, LOC100501641, LOC100285137, LOC100192789, LOC100280819, LOC100193085, Zm00001eb291510, LOC100191915, LOC100284832, LOC100191848,
Zm00001eb252650, LOC100282517, Zm00001eb310080, LOC100273959, LOC100216675, LOC103640962, LOC100216670, Zm00001eb424630, LOC100502273, LOC103636694, LOC103625954, LOC100285919, LOC100192923, LOC542765, Zm00001eb186320, LOC100277201, LOC100216563, LOC100193289, Zm00001eb365390, LOC100381936, LOC100278125, LOC100281941, LOC103645761, LOC103646811, LOC100217064,
LOC100280532, LOC100273220, LOC100285194, LOC100282720, LOC100282310, LOC100272235, LOC103629298, Zm00001eb072950, LOC103638352, LOC100304435, Zm00001eb157910, LOC100272345, LOC100193197, LOC100384314, LOC100381447, LOC100281478, LOC100280223, Zm00001eb086740, LOC100284756, LOC100191530, LOC100272710, LOC100382765, LOC103642454, LOC100501867, LOC542531,
LOC100193933, LOC103646944, Zm00001eb225640, LOC100281304, LOC100192800, Zm00001eb112710, LOC103646252, LOC100191594, LOC100283772, LOC100191168, LOC100283796, LOC103627254, Zm00001eb239840, LOC100283582, LOC100282900, LOC100193786, LOC103630368, Zm00001eb426010, Zm00001eb291520, LOC100281229, LOC100282554, LOC100304345, LOC103630662, LOC100283839, LOC103652851,
LOC103650005, LOC103651042, LOC541772, LOC103629287, LOC100280470, LOC100273382, LOC103630431, LOC100193335, Zm00001eb261860, Zm00001eb382330, LOC100274535, LOC103626094, LOC100283230, LOC103630445, LOC100193158, LOC103647867, LOC103640926, LOC100272513, LOC100273143, LOC103633061, Zm00001eb364150, LOC103636867, Zm00001eb426000, Zm00001eb055070, LOC100272423,
Zm00001eb222800, LOC100272273, LOC103643924, LOC103649936, LOC100193973, Zm00001eb343520, LOC100283901

Vesicle trafficking > post-Golgi trafficking > target membrane fusion (83):
- Zm00001eb202000
- LOC100282420 (golgi SNARE 12 protein)
- LOC100193037 (uncharacterized LOC100193037)
- LOC100285054 (BET1)
- LOC103633246 (putative syntaxin-131)
- Zm00001eb213350
- Zm00001eb019080
- LOC100284783 (golgi SNARE 12 protein)
- LOC100193419 (uncharacterized LOC100193419)
- LOC100192511 (Syntaxin 32)
- LOC100284621 (VAMP-like protein YKT62)
- LOC100282952 (vesicle-associated membrane protein 725)
- LOC100383430 (SNAP25 homologous protein SNAP33)
- LOC100283881 (uncharacterized LOC100283881)
- LOC103654811 (syntaxin-124)
- LOC100194315 (uncharacterized LOC100194315)
- Zm00001eb019070
- Zm00001eb116040
- LOC100283000 (syntaxin 132)
- LOC103628365 (vesicle-associated membrane protein 721-like)
- LOC100286026 (uncharacterized LOC100286026)
- LOC100216858 (putative vesicle-associated membrane protein family protein)
- LOC100283626 (syntaxin-related protein KNOLLE)
- LOC100276126 (uncharacterized LOC100276126)
- LOC100191695 (uncharacterized LOC100191695)
- LOC100273880 (uncharacterized LOC100273880)
- LOC100284212 (uncharacterized LOC100284212)
- LOC100193631 (uncharacterized LOC100193631)
- LOC103625904 (syntaxin-related protein KNOLLE)
- Zm00001eb372620
- SYP123
- LOC100282813 (alpha-soluble NSF attachment protein)
- LOC100285150 (novel plant SNARE 11)
- LOC100191650 (uncharacterized LOC100191650)
- LOC100193565 (Vesicle-fusing ATPase)
- LOC103631763 (putative vesicle-associated membrane protein 726)
- Zm00001eb342470
- Zm00001eb310600
- LOC100193453 (uncharacterized LOC100193453)
- LOC100282605 (VAMP-like protein YKT62)
- LOC100193337 (Syntaxin-51)
- LOC100273772 (uncharacterized LOC100273772)
- LOC100283894 (vesicle-associated membrane protein 724)
- LOC100382407 (uncharacterized LOC100382407)
- LOC103627381 (myosin-9)
- LOC100191223 (Syntaxin 23)
- LOC103639462 (syntaxin-61)
- LOC100193599 (vesicle-associated membrane protein 724)
- LOC103629800 (syntaxin-124)
- LOC100217094 (SNARE domain containing protein)
- LOC100280807 (vesicle transport v-SNARE 13)
- LOC100272807 (25.3 kDa vesicle transport protein)
- LOC100193121 (uncharacterized LOC100193121)
- LOC103638675 (syntaxin-124)
- LOC100273395 (uncharacterized LOC100273395)
- LOC103633604 (transducin family protein / WD-40 repeat family protein)
- Zm00001eb144710
- LOC103639584 (putative vesicle-associated membrane protein 726)
- LOC100283631 (uncharacterized LOC100283631)
- LOC100280225 (Syntaxin 81)
- LOC100272623 (putative vesicle-associated membrane protein family protein)
- LOC100384255 (Syntaxin-132)
- LOC100217287 (uncharacterized LOC100217287)
- LOC100283594 (uncharacterized LOC100283594)
- LOC100283494 (vesicle-associated membrane protein 714)
- LOC103651733 (syntaxin-22-like)
- Zm00001eb213360
- LOC100285646 (syntaxin 132)
- LOC100191311 (Syntaxin-41)
- LOC100282409 (vesicle-associated membrane protein 725)
- LOC100284137 (sec20 family protein)
- LOC103644161 (25.3 kDa vesicle transport protein)
- Zm00001eb018170
- LOC103647882 (novel plant SNARE 13)
- LOC100383665 (uncharacterized LOC100383665)
- LOC100382060 (Vesicle-fusing ATPase)
- LOC100283387 (syntaxin 32)
- LOC100284712 (golgi SNARE 12 protein)
- LOC100192536 (Syntaxin 43)
- Zm00001eb191140
- LOC103625801 (vesicle-associated membrane protein 721)
- LOC100286167 (alpha-soluble NSF attachment protein)
- LOC100192626 (uncharacterized LOC100192626)
